Solute transport > carrier-mediated transport > DMT superfamily > solute transporter (NIPA)
Schrenkiella parvula, MapMan bin assignment (PLAZA 5.0)

Identifier: 24.2.1.4
Parent bin: Solute transport > carrier-mediated transport > DMT superfamily

Genes assigned to this bin (8):
Sp7g37070, Sp4g00270, Sp2g15790, Sp6g31630, Sp1g29650, Sp7g11590, Sp3g21590, Sp5g26970
